Thiamine metabolism in Longibaculum muris DSM 29487
Subsystem of AGORA2 Longibaculum muris DSM 29487, a genome-scale metabolic model of Longibaculum muris DSM 29487, version 2.01. It holds 6 reactions and 6 genes.
Reactions are grouped by the subsystem they have in other AGORA2 strains.

1. hydroxyethylthiazole kinase (HETZK), EC 2.7.1.50
   4-Methyl-5-(2-hydroxyethyl)-thiazole + ATP => 4-Methyl-5-(2-phosphoethyl)-thiazole + ADP + H+  (cytoplasm)
   Genes: Longibaculum_muris_DSM_29487__.RAST.CDS.1833

2. thiamine-phosphate diphosphorylase (TMPPP), EC 2.5.1.3
   2-Methyl-4-amino-5-hydroxymethylpyrimidine diphosphate + 4-Methyl-5-(2-phosphoethyl)-thiazole + H+ => Diphosphate + Thiamin monophosphate  (cytoplasm)
   Genes: Longibaculum_muris_DSM_29487__.RAST.CDS.1832

3. hydroxymethylpyrimidine kinase (ATP) (HMPK1), EC 2.7.1.49
   4-Amino-5-hydroxymethyl-2-methylpyrimidine + ATP => 4-Amino-2-methyl-5-phosphomethylpyrimidine + ADP + H+  (cytoplasm)
   Genes: Longibaculum_muris_DSM_29487__.RAST.CDS.1830

4. phosphomethylpyrimidine kinase (PMPK), EC 2.7.4.7
   4-Amino-2-methyl-5-phosphomethylpyrimidine + ATP => 2-Methyl-4-amino-5-hydroxymethylpyrimidine diphosphate + ADP  (cytoplasm)
   Genes: Longibaculum_muris_DSM_29487__.RAST.CDS.1830

5. thiazole phosphate synthesis (THZPSN)
   ATP + L-cysteine + 1-deoxy-D-xylulose 5-phosphate + L-tyrosine => 4-Hydroxy-benzyl alcohol + 4-Methyl-5-(2-phosphoethyl)-thiazole + L-alanine + AMP + CO2 + H2O + H+ + Diphosphate  (cytoplasm)
   Genes: Longibaculum_muris_DSM_29487__.RAST.CDS.2087 and Longibaculum_muris_DSM_29487__.RAST.CDS.2088 and unknown genes

6. Thiamin Pyrophosphokinase (Ec 2.7.6.2) (TMDPK)
   ATP + Thiamin => AMP + H+ + Thiamine diphosphate  (cytoplasm)
   Genes: Longibaculum_muris_DSM_29487__.RAST.CDS.1680

Genes: Longibaculum_muris_DSM_29487__.RAST.CDS.1833, Longibaculum_muris_DSM_29487__.RAST.CDS.1830, Longibaculum_muris_DSM_29487__.RAST.CDS.2087, Longibaculum_muris_DSM_29487__.RAST.CDS.2088, Longibaculum_muris_DSM_29487__.RAST.CDS.1680, Longibaculum_muris_DSM_29487__.RAST.CDS.1832